Organism: Homo sapiens
Evidence: text mining, prediction, high-throughput screens or automatic expansion of pathway diagrams; not curated as such by hand

Text-mined or predicted regulation:
1. Transcription factors without a cited paper, each regulates transcription of [this gene product]: CTCF, TAL1 [PAZAR, DoRothEA confidence D]

Target: LCE3A
Identifier: Q5TA76
Protein name: Late cornified envelope protein 3A